Glycolysis in Fischerella major NIES-592

Class: Carbohydrate degradation. Proteins placed by automatic annotation (unreviewed entries).

Sub-pathway: D-glyceraldehyde 3-phosphate and glycerone phosphate from D-glucose
Step 2 of 4: glucose-6-phosphate isomerase (EC 5.3.1.9). Genes: pgi (NIES592_04265, A0A1U7H2G9)
  alpha-D-glucose 6-phosphate = beta-D-fructose 6-phosphate [RHEA:11816]
Step 3 of 4: 6-phosphofructokinase (EC 2.7.1.11). Genes: pfkA (NIES592_21570, A0A1U7GTY7), pfkA (NIES592_04355, A0A1U7H2K0)
  beta-D-fructose 6-phosphate + ATP = beta-D-fructose 1,6-bisphosphate + ADP + H(+) [RHEA:16109]
Step 4 of 4: fructose-bisphosphate aldolase (EC 4.1.2.13). Genes: NIES592_03155 (A0A1U7H5W2)
  beta-D-fructose 1,6-bisphosphate = D-glyceraldehyde 3-phosphate + dihydroxyacetone phosphate [RHEA:14729]

Sub-pathway: D-glyceraldehyde 3-phosphate from glycerone phosphate
Step 1 of 1: triose-phosphate isomerase (EC 5.3.1.1). Genes: tpiA (NIES592_10945, A0A1U7H039)
  D-glyceraldehyde 3-phosphate = dihydroxyacetone phosphate [RHEA:18585]

Sub-pathway: pyruvate from D-glyceraldehyde 3-phosphate
Step 2 of 5: phosphoglycerate kinase (EC 2.7.2.3). Genes: pgk (NIES592_13645, A0A1U7GYZ3)
  (2R)-3-phosphoglycerate + ATP = (2R)-3-phospho-glyceroyl phosphate + ADP [RHEA:14801]
Step 3 of 5: phosphoglycerate mutase (2,3-diphosphoglycerate-dependent) (EC 5.4.2.11); phosphoglycerate mutase (2,3-diphosphoglycerate-independent) (EC 5.4.2.12). Genes: gpmI (NIES592_00170, A0A1U7H4D4)
  (2R)-2-phosphoglycerate = (2R)-3-phosphoglycerate [RHEA:15901]
Step 4 of 5: phosphopyruvate hydratase (EC 4.2.1.11). Genes: eno (NIES592_23015, A0A1U7GT24)
  (2R)-2-phosphoglycerate = phosphoenolpyruvate + H2O [RHEA:10164]
Step 5 of 5: pyruvate kinase (EC 2.7.1.40). Genes: NIES592_19030 (A0A1U7GVB4)
  pyruvate + ATP = phosphoenolpyruvate + ADP + H(+) [RHEA:18157]
